# Nonribosomal peptide structures - Enterococcus cecorum
KEGG pathway ecec01054
Organism: Enterococcus cecorum (Prokaryotes > Bacteria > Bacilli > Enterococcus)
Derived from the reference map by orthology, which does not show that the pathway is active here.
Class: Metabolism > Metabolism of terpenoids and polyketides

Genes
- NCTC12421_00982: aspartate racemase [K01779; EC 5.1.1.13]
